A KEGG organism pathway
Organism: Methylovulum psychrotolerans (Prokaryotes > Bacteria > other Gammaproteobacteria > Methylovulum)
The steps and any description are KEGG's general ones. This genome's genes are matched to them by orthology.

## Reactions
- 1D-myo-Inositol 3-phosphate => myo-Inositol. 1D-myo-Inositol 3-phosphate + H2O <=> myo-Inositol + Orthophosphate (R01187, EC 3.1.3.25). Catalysed by myo-inositol-1(or 4)-monophosphatase: CEK71_00905, CEK71_02100.
- Inositol 1-phosphate => myo-Inositol. Inositol 1-phosphate + H2O <=> myo-Inositol + Orthophosphate (R01185, EC 3.1.3.25). Catalysed by myo-inositol-1(or 4)-monophosphatase: CEK71_00905, CEK71_02100.
- 2,4,6/3,5-Pentahydroxycyclohexanone <=> 3D-3,5/4-Trihydroxycyclohexane-1,2-dione. 2,4,6/3,5-Pentahydroxycyclohexanone <=> 3D-3,5/4-Trihydroxycyclohexane-1,2-dione + H2O (R02782, EC 4.2.1.44). Catalysed by inosose dehydratase: iolE (CEK71_08020).
- Glycerone phosphate => D-Glyceraldehyde 3-phosphate. D-Glyceraldehyde 3-phosphate <=> Glycerone phosphate (R01015, EC 5.3.1.1). Catalysed by triosephosphate isomerase (TIM): CEK71_14395.
- myo-Inositol 4-phosphate => myo-Inositol. myo-Inositol 4-phosphate + H2O <=> myo-Inositol + Orthophosphate (R01186, EC 3.1.3.25). Catalysed by myo-inositol-1(or 4)-monophosphatase: CEK71_00905, CEK71_02100.

This pathway is Inositol phosphate metabolism - Methylovulum psychrotolerans.
KEGG pathway mpsy00562
Class: Metabolism > Carbohydrate metabolism
